Fructose and mannose metabolism in [Clostridium] glycyrrhizinilyticum (metagenomic species pangenome msp_0510)
Subsystem of Gut microbiome atlas model msp_0510, a genome-scale metabolic model of [Clostridium] glycyrrhizinilyticum (metagenomic species pangenome msp_0510). It holds 17 reactions.
The model file names no subsystems; reactions are grouped by the subsystem or pathway that their identifiers have in BiGG, VMH, KEGG or MetaCyc, so a group may be only a fragment of its pathway.

1. D-Glucitol:NAD+ 2-oxidoreductase (rxn00634), EC 1.1.1.14, 1.1.1.15
   NAD + Sorbitol ⇌ NADH + H+ + D-Fructose  (cytosol)

2. GTP:alpha-D-mannose-1-phosphate guanylyltransferase (rxn00641), EC 2.7.7.13
   GTP + D-Mannose1-phosphate ⇌ PPi + GDP-mannose  (cytosol)

3. GDPmannose 4,6-hydro-lyase (rxn00642), EC 4.2.1.47
   GDP-mannose → H2O + GDP-4-dehydro-D-rhamnose  (cytosol)

4. GDP-L-fucose:NADP+ 4-oxidoreductase (3,5-epimerizing) (rxn03962), EC 1.1.1.271
   NADPH + H+ + GDP-4-dehydro-D-rhamnose → NADP + GDP-L-fucose  (cytosol)

5. ATP:D-fructose-1-phosphate 6-phosphotransferase (rxn01492), EC 2.7.1.56
   ATP + D-fructose-1-phosphate → ADP + D-fructose-1,6-bisphosphate  (cytosol)

6. L-Rhamnose ketol-isomerase (rxn01761), EC 5.3.1.14
   L-Rhamnose ⇌ L-Rhamnulose  (cytosol)

7. ATP:L-rhamnulose 1-phosphotransferase (rxn02161), EC 2.7.1.5
   ATP + L-Rhamnulose ⇌ ADP + L-Rhamnulose 1-phosphate  (cytosol)

8. L-Rhamnulose-1-phosphate lactaldehyde-lyase (rxn01621), EC 4.1.2.19
   L-Rhamnulose 1-phosphate ⇌ Glycerone-phosphate + L-Lactaldehyde  (cytosol)

9. L-Fuculose-1-phosphate lactaldehyde-lyase (rxn01620), EC 4.1.2.17
   L-Fuculose1-phosphate ⇌ Glycerone-phosphate + L-Lactaldehyde  (cytosol)

10. D-Fructose 1-phosphate D-glyceraldehyde-3-phosphate-lyase (rxn01870), EC 4.1.2.13
   D-fructose-1-phosphate → Glycerone-phosphate + D-Glyceraldehyde  (cytosol)

11. L-Fucose ketol-isomerase (rxn02263), EC 5.3.1.25
   L-Fucose ⇌ L-Fuculose  (cytosol)

12. ATP:L-fuculose 1-phosphotransferase (rxn02319), EC 2.7.1.51
   ATP + L-Fuculose → ADP + L-Fuculose1-phosphate  (cytosol)

13. rxn02313, EC 1.1.1.-
   NADPH + H+ + L-Sorbose 1P → NADP + Sorbitol 6-phosphate  (cytosol)

14. D-sorbitol-6-phosphate:NAD 2-oxidoreductase (rxn03886), EC 1.1.1.140
   NAD + Sorbitol 6-phosphate ⇌ NADH + H+ + D-fructose-6-phosphate  (cytosol)

15. ATP:D-allose 6-phosphotransferase (rxn02552), EC 2.7.1.55
   ATP + D-Allose → ADP + D-Allose 6-phosphate  (cytosol)

16. Protein-N(pai)-phosphohistidine:sugar N(pai)-phosphotransferase (rxn06201), EC 2.7.1.69
   H+ + D-Mannose + Protein N-pros-phosphohistidine → D-mannose-6-phosphate + Protein histidine  (cytosol)

17. Protein-N(pai)-phosphohistidine:sugar N(pai)-phosphotransferase (rxn06224), EC 2.7.1.69
   H+ + D-Mannitol + Protein N-pros-phosphohistidine → D-mannitol-1-phosphate + Protein histidine  (cytosol)